L-methionine biosynthesis via de novo pathway in Treponema berlinense

Class: Amino-acid biosynthesis. Proteins placed by automatic annotation (unreviewed entries).

Sub-pathway: L-homoserine from L-aspartate
Step 1 of 3: aspartate kinase (EC 2.7.2.4). Genes: SAMN02745152_00627 (A0A1T4LP41)
  L-aspartate + ATP = 4-phospho-L-aspartate + ADP [RHEA:23776]
Step 1 of 3: aspartate kinase (EC 2.7.2.4); homoserine dehydrogenase (EC 1.1.1.3). Genes: SAMN02745152_00614 (A0A1T4LNH8)
  L-aspartate + ATP = 4-phospho-L-aspartate + ADP [RHEA:23776]
  L-homoserine + NAD(+) = L-aspartate 4-semialdehyde + NADH + H(+) [RHEA:15757]
  L-homoserine + NADP(+) = L-aspartate 4-semialdehyde + NADPH + H(+) [RHEA:15761]

Sub-pathway: L-methionine from L-homocysteine (MetH route)
Step 1 of 1: methionine synthase (EC 2.1.1.13). Genes: SAMN02745152_01317 (A0A1T4NTQ6)
  (6S)-5-methyl-5,6,7,8-tetrahydrofolate + L-homocysteine = (6S)-5,6,7,8-tetrahydrofolate + L-methionine [RHEA:11172]

Sub-pathway: O-acetyl-L-homoserine from L-homoserine
Step 1 of 1: homoserine O-acetyltransferase (EC 2.3.1.31). Genes: metAA (SAMN02745152_00990, A0A1T4MSR8)
  L-homoserine + acetyl-CoA = O-acetyl-L-homoserine + CoA [RHEA:13701]

Not placed at a step:
Other members. Genes: SAMN02745152_01346 (A0A1T4NV45)
